S-adenosyl-L-methionine biosynthesis in Spiroplasma mirum ATCC 29335

Class: Amino-acid biosynthesis. Proteins placed by automatic annotation (unreviewed entries).

Sub-pathway: S-adenosyl-L-methionine from L-methionine
Step 1 of 1: methionine adenosyltransferase (EC 2.5.1.6). Genes: metK (P344_00750, W0GPQ3)
  L-methionine + ATP + H2O = S-adenosyl-L-methionine + phosphate + diphosphate [RHEA:21080]
